One subsystem of EMBL GEMs Bartonella rattimassiliensis 15908, a genome-scale metabolic model of Bartonella rattimassiliensis 15908: 4 reactions.
The model file names no subsystems; reactions are grouped by the subsystem or pathway that their identifiers have in BiGG, VMH, KEGG or MetaCyc, so a group may be only a fragment of its pathway.

- Coenzyme A + 4 H+ + O-Succinylbenzoyl-CoA <-> Succinyl-CoA + Benzoyl-CoA in the cytosol. Benzoylsuccinyl-CoA thiolase, no gene assigned.
- Nicotinamide adenine dinucleotide + Benzyl alcohol <-> H+ + Nicotinamide adenine dinucleotide - reduced + Benzaldehyde in the cytosol. Benzyl alcohol dehydrogenase (EC 1.1.1.90), no gene assigned.
- H2O + Nicotinamide adenine dinucleotide + Benzaldehyde -> 2 H+ + Nicotinamide adenine dinucleotide - reduced + Benzoate in the cytosol. Benzaldehyde dehydrogenase (EC 1.2.1.29), no gene assigned.
- ATP + Coenzyme A + 4 H+ + Benzoate -> AMP + Diphosphate + Benzoyl-CoA in the cytosol. Benzoate CoA ligase (EC 6.2.1.25), no gene assigned.

Subsystem: Aromatic Compound degradation